A KEGG organism pathway
Organism: Cupriavidus pinatubonensis JMP134 (Prokaryotes > Bacteria > Betaproteobacteria > Cupriavidus)
The steps and any description are KEGG's general ones. This genome's genes are matched to them by orthology.

## Reaction sequence 1
1) Pyruvate + Thiamin diphosphate => 2-(alpha-Hydroxyethyl)thiamine diphosphate. Pyruvate + Thiamin diphosphate <=> 2-(alpha-Hydroxyethyl)thiamine diphosphate + CO2 (R00014, EC 1.2.4.1). Catalysed by pyruvate dehydrogenase E1 component: Reut_A1303, Reut_B4683.
2) 2-(alpha-Hydroxyethyl)thiamine diphosphate + Enzyme N6-(lipoyl)lysine <=> [Dihydrolipoyllysine-residue acetyltransferase] S-acetyldihydrolipoyllysine + Thiamin diphosphate (R03270, EC 1.2.4.1). Catalysed by pyruvate dehydrogenase E1 component: Reut_A1303, Reut_B4683.
3) [Dihydrolipoyllysine-residue acetyltransferase] S-acetyldihydrolipoyllysine <=> Acetyl-CoA + Enzyme N6-(dihydrolipoyl)lysine. Acetyl-CoA + Enzyme N6-(dihydrolipoyl)lysine <=> CoA + [Dihydrolipoyllysine-residue acetyltransferase] S-acetyldihydrolipoyllysine (R02569, EC 2.3.1.12). Catalysed by pyruvate dehydrogenase E2 component (dihydrolipoyllysine-residue acetyltransferase): Reut_A1304, Reut_B5552.
- Alternative to steps 1-3: Pyruvate => Acetyl-CoA. Pyruvate + CoA + NAD+ <=> Acetyl-CoA + CO2 + NADH + H+ (R00209, EC 1.2.1.104). Catalysed by pyruvate dehydrogenase E1 component: Reut_A1303, Reut_B4683; dihydrolipoyl dehydrogenase: Reut_A1306, Reut_A2045, Reut_B4451; pyruvate dehydrogenase E2 component (dihydrolipoyllysine-residue acetyltransferase): Reut_A1304, Reut_B5552.
4) Enzyme N6-(dihydrolipoyl)lysine <=> Enzyme N6-(lipoyl)lysine. Enzyme N6-(dihydrolipoyl)lysine + NAD+ <=> Enzyme N6-(lipoyl)lysine + NADH + H+ (R07618, EC 1.8.1.4). Catalysed by dihydrolipoyl dehydrogenase: Reut_A1306, Reut_A2045, Reut_B4451.

## Reaction sequence 2
1) Acetyl-CoA <=> Acetyl phosphate. Acetyl-CoA + Orthophosphate <=> CoA + Acetyl phosphate (R00230, EC 2.3.1.8). Catalysed by phosphate acetyltransferase: Reut_A0626, Reut_A1202, Reut_B3772.
2) Acetyl phosphate <=> Acetate. ATP + Acetate <=> ADP + Acetyl phosphate (R00315, EC 2.7.2.1). Catalysed by acetate kinase: Reut_A0625, Reut_A1203.

## Reaction sequence 3
1) Phosphoenolpyruvate + CO2 => Oxaloacetate. Orthophosphate + Oxaloacetate <=> H2O + Phosphoenolpyruvate + CO2 (R00345, EC 4.1.1.31). Catalysed by phosphoenolpyruvate carboxylase: Reut_A0699.
2) Oxaloacetate <=> (S)-Malate. (S)-Malate + NAD+ <=> Oxaloacetate + NADH + H+ (R00342, EC 1.1.1.37). Catalysed by malate dehydrogenase: Reut_A2327.

## Further reactions
- (S)-Malate <=> Pyruvate + CO2. (S)-Malate + NADP+ <=> Pyruvate + CO2 + NADPH + H+ (R00216, EC 1.1.1.40). Catalysed by malate dehydrogenase (oxaloacetate-decarboxylating)(NADP+): Reut_A2441, Reut_A2847.
- Pyruvate <=> Phosphoenolpyruvate. ATP + Pyruvate + H2O <=> AMP + Phosphoenolpyruvate + Orthophosphate (R00199, EC 2.7.9.2). Catalysed by pyruvate, water dikinase: Reut_A1162, Reut_A1864.
- Phosphoenolpyruvate => Pyruvate. ATP + Pyruvate <=> ADP + Phosphoenolpyruvate (R00200, EC 2.7.1.40). Catalysed by pyruvate kinase: Reut_A0558, Reut_A3295.
- Acetyl phosphate => Acetate. Acetyl phosphate + H2O <=> Acetate + Orthophosphate (R00317, EC 3.6.1.7). Catalysed by acylphosphatase: Reut_A3029, Reut_C6189.
- Acetate <=> Acetyl-CoA. ATP + Acetate + CoA <=> ADP + Acetyl-CoA + Orthophosphate (R00229, EC 6.2.1.13). Catalysed by acetate---CoA ligase (ADP-forming): Reut_B3702, Reut_B3827, Reut_B3868, Reut_B4791, Reut_B5203.
- Acetate <=> Acetyl adenylate. ATP + Acetate <=> Diphosphate + Acetyl adenylate (R00316, EC 6.2.1.1). Catalysed by acetyl-CoA synthetase: Reut_A1097, Reut_A1821, Reut_A2229, Reut_B4371.
- Acetyl adenylate <=> Acetyl-CoA. Acetyl adenylate + CoA <=> AMP + Acetyl-CoA (R00236, EC 6.2.1.1). Catalysed by acetyl-CoA synthetase: Reut_A1097, Reut_A1821, Reut_A2229, Reut_B4371.
- Acetyl-CoA => Acetoacetyl-CoA. 2 Acetyl-CoA <=> CoA + Acetoacetyl-CoA (R00238, EC 2.3.1.9). Catalysed by acetyl-CoA C-acetyltransferase: Reut_A0138, Reut_A1348, Reut_A1353, Reut_B3829, Reut_B4152, Reut_B4561, Reut_B4565, Reut_B4738, Reut_B4787, Reut_C5943.
- Acetyl-CoA => (S)-Malate. (S)-Malate + CoA <=> Acetyl-CoA + H2O + Glyoxylate (R00472, EC 2.3.3.9). Catalysed by malate synthase: Reut_A1951.
- Pyruvate => Oxaloacetate. ATP + Pyruvate + HCO3- <=> ADP + Orthophosphate + Oxaloacetate (R00344, EC 6.4.1.1). Catalysed by pyruvate carboxylase: Reut_B4717.
- Pyruvate => Acetate. Pyruvate + Ubiquinone + H2O <=> Acetate + Ubiquinol + CO2 (R03145, EC 1.2.5.1). Catalysed by pyruvate dehydrogenase (quinone): Reut_B4440.
- Acetate <=> Acetyl-CoA. Succinyl-CoA + Acetate <=> Acetyl-CoA + Succinate (R10343, EC 2.8.3.18). Catalysed by succinyl-CoA:acetate CoA-transferase: Reut_A1290.
- Acetyl-CoA => Malonyl-CoA. ATP + Acetyl-CoA + HCO3- <=> ADP + Orthophosphate + Malonyl-CoA (R00742, EC 6.4.1.2). Catalysed by acetyl-CoA carboxylase, biotin carboxylase subunit: Reut_A2866; acetyl-CoA carboxylase carboxyl transferase subunit alpha: Reut_A1124; acetyl-CoA carboxylase carboxyl transferase subunit beta: Reut_A2303; acetyl-CoA carboxylase biotin carboxyl carrier protein: Reut_A2865; acetyl-CoA/propionyl-CoA/long-chain acyl-CoA carboxylase, biotin carboxylase, biotin carboxyl carrier protein: Reut_A2451.
- Acetyl-CoA <=> Acetate. Acetyl-CoA + Propanoate <=> Acetate + Propanoyl-CoA (R00928, EC 2.8.3.1). Catalysed by propionate CoA-transferase: Reut_A1494, Reut_C6427.
- Acetyl-CoA => alpha-Isopropylmalate. alpha-Isopropylmalate + CoA <=> Acetyl-CoA + 3-Methyl-2-oxobutanoic acid + H2O (R01213, EC 2.3.3.13). Catalysed by 2-isopropylmalate synthase: Reut_A0953, Reut_A1687.
- (R)-Lactate => Pyruvate. (R)-Lactate + 2 Ferricytochrome c <=> Pyruvate + 2 Ferrocytochrome c + 2 H+ (R00197, EC 1.1.2.4). Catalysed by D-lactate dehydrogenase (cytochrome): Reut_A2787.
- (R)-Lactate <=> Pyruvate. (R)-Lactate + NAD+ <=> Pyruvate + NADH + H+ (R00704, EC 1.1.1.28). Catalysed by D-lactate dehydrogenase: Reut_B4140.
- Phosphoenolpyruvate => Pyruvate. Nucleoside triphosphate + Pyruvate <=> NDP + Phosphoenolpyruvate (R02320, EC 2.7.1.40). Catalysed by pyruvate kinase: Reut_A0558, Reut_A3295.
- Oxaloacetate <=> Phosphoenolpyruvate. GTP + Oxaloacetate <=> GDP + Phosphoenolpyruvate + CO2 (R00431, EC 4.1.1.32). Catalysed by phosphoenolpyruvate carboxykinase (GTP): Reut_A3420.
- Oxaloacetate <=> Phosphoenolpyruvate. ITP + Oxaloacetate <=> IDP + Phosphoenolpyruvate + CO2 (R00726, EC 4.1.1.32). Catalysed by phosphoenolpyruvate carboxykinase (GTP): Reut_A3420.
- (S)-Malate <=> Fumarate. (S)-Malate <=> Fumarate + H2O (R01082, EC 4.2.1.2). Catalysed by fumarate hydratase, class I: Reut_A2232; fumarate hydratase, class II: Reut_B5517.
- Acetaldehyde <=> Acetyl-CoA. Acetaldehyde + CoA + NAD+ <=> Acetyl-CoA + NADH + H+ (R00228, EC 1.2.1.10). Catalysed by acetaldehyde dehydrogenase: Reut_B5824.
- Acetaldehyde <=> Acetate. Acetaldehyde + NAD+ + H2O <=> Acetate + NADH + H+ (R00710, EC 1.2.1.3). Catalysed by aldehyde dehydrogenase (NAD+): Reut_A1826, Reut_A1842, Reut_A1903, Reut_A1905, Reut_A2614, Reut_B3858, Reut_B4159, Reut_B4750, Reut_B5279, Reut_C6374.
- Acetaldehyde <=> Acetate. Acetaldehyde + NADP+ + H2O <=> Acetate + NADPH + H+ (R00711, EC 1.2.1.-). Catalysed by aldehyde dehydrogenase: Reut_B3678.
- Ethanol <=> Acetaldehyde. Ethanol + NAD+ <=> Acetaldehyde + NADH + H+ (R00754, EC 1.1.1.1). Catalysed by S-(hydroxymethyl)glutathione dehydrogenase / alcohol dehydrogenase: Reut_B4000, Reut_B4833, Reut_B5201; alcohol dehydrogenase, propanol-preferring: Reut_B3677, Reut_B4710, Reut_C6082.
- (R)-S-Lactoylglutathione => (R)-Lactate. (R)-S-Lactoylglutathione + H2O <=> Glutathione + (R)-Lactate (R01736, EC 3.1.2.6). Catalysed by hydroxyacylglutathione hydrolase: Reut_A2187, Reut_A3268.
- (R)-Lactaldehyde <=> Methylglyoxal. (R)-Lactaldehyde + NAD+ <=> Methylglyoxal + NADH + H+ (R02527, EC 1.1.1.79). Catalysed by glyoxylate/hydroxypyruvate reductase: Reut_A0152, Reut_A0892.
- (R)-S-Lactoylglutathione <=> Methylglyoxal. (R)-S-Lactoylglutathione <=> Glutathione + Methylglyoxal (R02530, EC 4.4.1.5). Catalysed by lactoylglutathione lyase: Reut_A0503.
- Ethanol <=> Acetaldehyde. Ethanol + 2 Ferricytochrome c <=> 2 Ferrocytochrome c + Acetaldehyde + 2 H+ (R05198, EC 1.1.2.8). Catalysed by alcohol dehydrogenase (cytochrome c): Reut_A1784.

## Other genes on the map
- Reut_A1661: L-lactate dehydrogenase (cytochrome) [K29125; EC 1.1.5.15]
- Reut_A2281: D-isomer specific 2-hydroxyacid dehydrogenase, catalytic region:D-isomer specific 2-hydroxyacid dehydrogenase, NAD-binding protein [K00090; EC 1.1.1.79, 1.1.1.81, 1.1.1.215]

Name of this pathway: Pyruvate metabolism - Cupriavidus pinatubonensis JMP134
KEGG pathway reu00620
Class: Metabolism > Carbohydrate metabolism

## Modules complete in this genome
- Phosphate acetyltransferase-acetate kinase pathway, acetyl-CoA => acetate (M00579)
- CAM (Crassulacean acid metabolism), dark (M00168)
- Pyruvate oxidation, pyruvate => acetyl-CoA (M00307)
